Phosphotransferase system (PTS) - Citrobacter tructae
KEGG pathway citz02060
Organism: Citrobacter tructae (Prokaryotes > Bacteria > Enterobacteria > Citrobacter)
Genes are placed on KEGG's reference pathway by orthology. The organism may not use every step.
Only part of this genome's gene assignments is listed here.
Class: Environmental Information Processing > Membrane transport

The phosphoenolpyruvate (PEP)-dependent phosphotransferase system (PTS) is a major mechanism used by bacteria for uptake of carbohydrates, particularly hexoses, hexitols, and disaccharides, where the source of energy is from PEP. The PTS consists of two general components, enzyme I (EI) and histidine phosphocarrier protein (HPr), and of membrane-bound sugar specific permeases (enzymes II). Each enzyme II (EII) complex consists of one or two hydrophobic integral membrane domains (domains C and D) and two hydrophilic domains (domains A and B). EII complexes may exist as distinct proteins or as a single multidomain protein. The PTS catalyzes the uptake of carbohydrates and their conversion into their respective phosphoesters during transport. There are four successive phosphoryl transfers in the PTS. Initial autophosphorylation of EI, using PEP as a substrate, is followed by transfer of the phosphoryl group from EI to HPr. EIIA catalyzes the self-phosphoryl transfer from HPr after which the phosphoryl group is transferred to histidine or cysteine residues of EIIB. The sugar is transported through the membrane-bound EIIC and is phosphorylated by the appropriate sugar-specific EIIB.

Interactions and regulation (reference wiring, genes placed by orthology):
  ptsI activates ptsH by phosphorylation.
  ptsH activates ptsG, nagE, malX/E4Z61_21610 [malX], E4Z61_23020 [scrA], ascF, treB, the complex of chbC + chbB + chbA, cmtB/E4Z61_17735 [mtlA]/E4Z61_20910 [mtlA], manX, the complex of E4Z61_15575 [sorB] + E4Z61_15570 [sorF], the complex of agaV + E4Z61_19850 [agaE], the complex of agaB + agaD + agaC, the complex of srlE/E4Z61_22625 [srlE] + srlB/E4Z61_22630 [srlB], the complex of ulaA + ulaC/E4Z61_09300 [ulaC]/E4Z61_11575 [ulaC] + ulaB/E4Z61_09280 [ulaB]/E4Z61_11580 [ulaB] and E4Z61_22595 [ptsG] by phosphorylation.
  ptsG is linked to D-Glucose 6-phosphate (relation type not given).
  manX is linked to D-Mannose 6-phosphate (relation type not given).
  E4Z61_22595 [ptsG] is linked to D-Glucose 6-phosphate (relation type not given).
  nagE is linked to N-Acetyl-D-glucosamine 6-phosphate (relation type not given).
  malX/E4Z61_21610 [malX] is linked to Maltose 6'-phosphate/D-Glucose 6-phosphate (relation type not given).
  The complex of E4Z61_15575 [sorB] + E4Z61_15570 [sorF] is linked to Sorbose 1-phosphate (relation type not given).
  E4Z61_23020 [scrA] is linked to Sucrose 6-phosphate (relation type not given).
  ascF is linked to Arbutin 6-phosphate/Salicin 6-phosphate/6-Phospho-beta-D-glucosyl-(1,4)-D-glucose (relation type not given).
  The complex of agaB + agaD + agaC is linked to D-Galactosamine 6-phosphate (relation type not given).
  The complex of agaV + E4Z61_19850 [agaE] is linked to N-Acetyl-D-galactosamine 6-phosphate (relation type not given).
  treB is linked to alpha,alpha'-Trehalose 6-phosphate (relation type not given).
  The complex of srlE/E4Z61_22625 [srlE] + srlB/E4Z61_22630 [srlB] is linked to Sorbitol 6-phosphate (relation type not given).
  cmtB/E4Z61_17735 [mtlA]/E4Z61_20910 [mtlA] is linked to D-Mannitol 1-phosphate (relation type not given).
  The complex of ulaA + ulaC/E4Z61_09300 [ulaC]/E4Z61_11575 [ulaC] + ulaB/E4Z61_09280 [ulaB]/E4Z61_11580 [ulaB] is linked to L-Ascorbate 6-phosphate (relation type not given).
  The complex of chbC + chbB + chbA is linked to N,N'-Diacetylchitobiose 6'-phosphate/6-Phospho-beta-D-glucosyl-(1,4)-D-glucose (relation type not given).
  ptsI activates ptsH/E4Z61_01880 [fruB] by phosphorylation.
  ptsH/E4Z61_01880 [fruB] activates fruA by phosphorylation.
  D-Glucose is linked to ptsG (relation type not given).
  D-Mannose is linked to manX (relation type not given).
  fruK is linked to beta-D-Fructose 1,6-bisphosphate (relation type not given).
  N-Acetyl-D-glucosamine is linked to nagE (relation type not given).
  Maltose/D-Glucose is linked to malX/E4Z61_21610 [malX] (relation type not given).
  D-Glucose/D-Glucoside is linked to E4Z61_22595 [ptsG] (relation type not given).
  Sorbose is linked to the complex of E4Z61_15575 [sorB] + E4Z61_15570 [sorF] (relation type not given).
  ptsP activates npr by phosphorylation.
  npr activates ptsN by phosphorylation.
  Sucrose is linked to E4Z61_23020 [scrA] (relation type not given).
  Arbutin/Salicin/Cellobiose is linked to ascF (relation type not given).
  N-Acetyl-D-galactosamine is linked to the complex of agaV + E4Z61_19850 [agaE] (relation type not given).
  D-Galactosamine is linked to the complex of agaB + agaD + agaC (relation type not given).
  Nitrogen is linked to ptsN (relation type not given).
  alpha,alpha-Trehalose is linked to treB (relation type not given).
  D-Sorbitol is linked to the complex of srlE/E4Z61_22625 [srlE] + srlB/E4Z61_22630 [srlB] (relation type not given).
  Mannitol is linked to cmtB/E4Z61_17735 [mtlA]/E4Z61_20910 [mtlA] (relation type not given).
  Ascorbate is linked to the complex of ulaA + ulaC/E4Z61_09300 [ulaC]/E4Z61_11575 [ulaC] + ulaB/E4Z61_09280 [ulaB]/E4Z61_11580 [ulaB] (relation type not given).
  Cellobiose/Chitobiose is linked to the complex of chbC + chbB + chbA (relation type not given).

Genes:
  fruK (E4Z61_01885): 1-phosphofructokinase [K00882; EC 2.7.1.56]
  agaV (E4Z61_19860): N-acetylgalactosamine PTS system EIIB component [K02745; EC 2.7.1.-]
  E4Z61_19850: PTS mannose/fructose/sorbose transporter family subunit IID [K02747]
  ascF (E4Z61_21950): beta-glucoside (arbutin/salicin/cellobiose) PTS system EIICB component [K02753; EC 2.7.1.-]
  chbA (E4Z61_03745): PTS N,N'-diacetylchitobiose transporter subunit IIA [K02759; EC 2.7.1.196, 2.7.1.205]
  chbB (E4Z61_03735): PTS N,N'-diacetylchitobiose transporter subunit IIB [K02760; EC 2.7.1.196, 2.7.1.205]
  chbC (E4Z61_03740): cellobiose PTS system EIIC component [K02761]
  fruA (E4Z61_01890): PTS fructose transporter subunit IIBC [K02770; EC 2.7.1.202]
  ptsG (E4Z61_08240): PTS glucose transporter subunit IIBC [K02779; EC 2.7.1.199]
  srlB (E4Z61_22005): PTS glucitol/sorbitol transporter subunit IIA [K02781; EC 2.7.1.198]
  E4Z61_22630: PTS sorbitol transporter [K02781; EC 2.7.1.198]
  srlE (E4Z61_22010): PTS glucitol/sorbitol transporter subunit IIB [K02782; EC 2.7.1.198]
  E4Z61_22625: PTS sorbitol transporter subunit IIB [K02782; EC 2.7.1.198]
  ptsH (E4Z61_23660): phosphocarrier protein HPr [K02784]
  malX (E4Z61_04605): PTS maltose transporter subunit IICB [K02791; EC 2.7.1.199, 2.7.1.208]
  E4Z61_21610: PTS glucose transporter subunit IIB [K02791; EC 2.7.1.199, 2.7.1.208]
  manX (E4Z61_07140): PTS mannose transporter subunit IIAB [K02794; EC 2.7.1.191]
  cmtB (E4Z61_20905): PTS mannitol transporter subunit IIA [K02798; EC 2.7.1.197]
  E4Z61_17735: PTS mannitol transporter subunit IICBA [K02800; EC 2.7.1.197]
  E4Z61_20910: PTS mannitol transporter subunit IICB [K02800; EC 2.7.1.197]
  nagE (E4Z61_10240): PTS N-acetyl glucosamine transporter subunit IIABC [K02804; EC 2.7.1.193]
  ptsN (E4Z61_19505): nitrogen PTS system EIIA component [K02806; EC 2.7.1.-]
  E4Z61_23020: PTS sugar transporter subunit IIC [K02810; EC 2.7.1.211]
  E4Z61_15570: PTS sorbose transporter subunit IIA [K02812; EC 2.7.1.206]
  E4Z61_15575: PTS fructose transporter subunit IIB [K02813; EC 2.7.1.206]
  treB (E4Z61_14235): PTS trehalose transporter subunit IIBC [K02819; EC 2.7.1.201]
  E4Z61_09300: PTS sugar transporter subunit IIA [K02821; EC 2.7.1.194]
  E4Z61_11575: PTS sugar transporter subunit IIA [K02821; EC 2.7.1.194]
  ulaC (E4Z61_14580): PTS ascorbate transporter subunit IIA [K02821; EC 2.7.1.194]
  E4Z61_09280: PTS sugar transporter subunit IIB [K02822; EC 2.7.1.194]
  E4Z61_11580: PTS sugar transporter subunit IIB [K02822; EC 2.7.1.194]
  ulaB (E4Z61_14585): PTS ascorbate transporter subunit IIB [K02822; EC 2.7.1.194]
  ulaA (E4Z61_14590): PTS ascorbate transporter subunit IIC [K03475]
  ptsI (E4Z61_23655): phosphoenolpyruvate-protein phosphotransferase PtsI [K08483; EC 2.7.3.9]
  ptsP (E4Z61_21325): phosphoenolpyruvate--protein phosphotransferase [K08484; EC 2.7.3.9]
  npr (E4Z61_19495): phosphocarrier protein NPr [K08485]
  agaB (E4Z61_19825): galactosamine PTS system EIIB component [K10984; EC 2.7.1.-]
  agaC (E4Z61_19820): galactosamine PTS system EIIC component [K10985]
  agaD (E4Z61_19815): galactosamine PTS system EIID component [K10986]
  E4Z61_01880: fused PTS fructose transporter subunit IIA/HPr protein [K11183; EC 2.7.1.202]
  E4Z61_22595: PTS glucose transporter subunit IIABC [K20118; EC 2.7.1.199]
